Type X secretion system in Pelagovum pacificum SM1903

Genome GCF_016134045.1 (Alphaproteobacteria); 2 of 6 orthologous groups present.

- ChiX, Type X secretion system peptidoglycan hydrolase component ChiX (COG6078): I8N54_RS01640 (WP_140194250.1, 282 aa)
- ZliS, Type X secretion system component, combines lysozyme-like N-acetylmuramidase GH108 and peptidoglycan hydrolase domains (COG3926): I8N54_RS08530 (WP_140192971.1, 203 aa)
Not found in this genome: ChiW (COG6077), ChiY (COG6079), ChiZ (COG6080), LydA (COG6081)
